Tetrahydrofolate interconversion in Poecilia formosa

Class: One-carbon metabolism. Proteins placed by automatic annotation (unreviewed entries).

Member: glycine hydroxymethyltransferase (EC 2.1.2.1). Genes: ENSPFOG00000014286.2 (A0A087Y8J5), ENSPFOG00000014784.2 (A0A087YA80), ENSPFOG00000014911.1 (A0A087YA82)
  (6R)-5,10-methylene-5,6,7,8-tetrahydrofolate + glycine + H2O = (6S)-5,6,7,8-tetrahydrofolate + L-serine [RHEA:15481]
Member: methylenetetrahydrofolate reductase (NADPH) (EC 1.5.1.53); methylenetetrahydrofolate reductase [NAD(P)H] (EC 1.5.1.20). Genes: ENSPFOG00000017784.1 (A0A087YIQ2)
  (6S)-5-methyl-5,6,7,8-tetrahydrofolate + NADP(+) = (6R)-5,10-methylene-5,6,7,8-tetrahydrofolate + NADPH + H(+) [RHEA:19817]
Member: methenyltetrahydrofolate cyclohydrolase (EC 3.5.4.9); formate--tetrahydrofolate ligase (EC 6.3.4.3). Genes: ENSPFOG00000008760.2 (A0A087XSU3)
  (6R)-5,10-methenyltetrahydrofolate + H2O = (6R)-10-formyltetrahydrofolate + H(+) [RHEA:23700]
  (6S)-5,6,7,8-tetrahydrofolate + formate + ATP = (6R)-10-formyltetrahydrofolate + ADP + phosphate [RHEA:20221]
Other members. Genes: ENSPFOG00000005424.2 (A0A087XHP9), ENSPFOG00000019598.2 (A0A087YNW9)
